Organism: Salvia bowleyana
Source: MapMan bin assignment (PLAZA 5.0)

Genes assigned to this bin (1):
- SalBow7G2713

MapMan bin: RNA processing > RNA 3'-end processing > mRNA polyadenylation > Cleavage and Polyadenylation Specificity Factor (CPSF) complex > component CPSF30/Yth1
Identifier: 16.3.1.2.5
Parent bin: RNA processing > RNA 3'-end processing > mRNA polyadenylation > Cleavage and Polyadenylation Specificity Factor (CPSF) complex
